Organism: Oceanobacillus piezotolerans. Proteins placed by automatic annotation (unreviewed entries).

Other members. Genes: lspA (D8M04_19605, A0A498D138), lspA (D8M04_10365, A0A498DNE2)

Pathway: lipoprotein biosynthesis (signal peptide cleavage) (protein modification) in Oceanobacillus piezotolerans.
